Siroheme biosynthesis in Faecalibaculum rodentium

Class: Porphyrin-containing compound metabolism. Proteins placed by automatic annotation (unreviewed entries).

Sub-pathway: sirohydrochlorin from precorrin-2
Step 1 of 1: precorrin-2 dehydrogenase (EC 1.3.1.76). Genes: AALO17_03330 (A0A140DS40)
  precorrin-2 + NAD(+) = sirohydrochlorin + NADH + 2 H(+) [RHEA:15613]
